Protein biosynthesis > organelle machinery > plastidial ribosome > plastidial ribosome-associated proteins > ribosome biogenesis factor (RBF1)
Cenchrus purpureus, MapMan bin assignment (PLAZA 5.0)

Identifier: 17.7.2.3.6
Parent bin: Protein biosynthesis > organelle machinery > plastidial ribosome > plastidial ribosome-associated proteins

Genes assigned to this bin (4):
- GWHGAORA017468
- GWHGAORA023095
- GWHGAORA053722
- GWHGAORA053760
